L-isoleucine biosynthesis in Helicobacter muridarum

Class: Amino-acid biosynthesis. Proteins placed by automatic annotation (unreviewed entries).

Sub-pathway: 2-oxobutanoate from L-threonine
Step 1 of 1: L-serine ammonia-lyase (EC 4.3.1.17). Genes: cysK (NCTC12714_00030, A0A099TXD4)
  L-serine = pyruvate + NH4(+) [RHEA:19169]

Sub-pathway: L-isoleucine from 2-oxobutanoate
Step 1 of 4: acetolactate synthase (EC 2.2.1.6). Genes: ilvH (NCTC12714_01497, A0A099TY81), ilvI (NCTC12714_01498, A0A377PVT9)
  2 pyruvate + H(+) = (2S)-2-acetolactate + CO2 [RHEA:25249]
Step 2 of 4: ketol-acid reductoisomerase (NADP(+)) (EC 1.1.1.86); ketol-acid reductoisomerase [NAD(P)(+)] (EC 1.1.1.383). Genes: ilvC (NCTC12714_00824, A0A377PUE9)
  (2R)-2,3-dihydroxy-3-methylbutanoate + NADP(+) = (2S)-2-acetolactate + NADPH + H(+) [RHEA:22068]
  (2R,3R)-2,3-dihydroxy-3-methylpentanoate + NADP(+) = (S)-2-ethyl-2-hydroxy-3-oxobutanoate + NADPH + H(+) [RHEA:13493]
Step 3 of 4: dihydroxy-acid dehydratase (EC 4.2.1.9). Genes: ilvD (NCTC12714_01615, A0A099U0N2)
  (2R)-2,3-dihydroxy-3-methylbutanoate = 3-methyl-2-oxobutanoate + H2O [RHEA:24809]
  (2R,3R)-2,3-dihydroxy-3-methylpentanoate = (S)-3-methyl-2-oxopentanoate + H2O [RHEA:27694]
Step 4 of 4: branched-chain-amino-acid transaminase (EC 2.6.1.42). Genes: ilvE_2 (NCTC12714_01414, A0A099U094)
  L-leucine + 2-oxoglutarate = 4-methyl-2-oxopentanoate + L-glutamate [RHEA:18321]
  L-valine + 2-oxoglutarate = 3-methyl-2-oxobutanoate + L-glutamate [RHEA:24813]
  L-isoleucine + 2-oxoglutarate = (S)-3-methyl-2-oxopentanoate + L-glutamate [RHEA:24801]
